Ascorbate and aldarate metabolism - Chionomys nivalis (European snow vole)
KEGG pathway cnl00053
Organism: Chionomys nivalis (European snow vole) (Eukaryotes > Animals > Mammals > Rodents)
Projected from a reference pathway through KEGG orthologs, so not all of it need apply to this organism.
Only part of this genome's gene assignments is listed here.
Class: Metabolism > Carbohydrate metabolism

[Ascorbate biosynthesis, animals, glucose-1P => ascorbate (module M00129, complete in this genome)]
1) D-Glucose 1-phosphate => UDP-glucose. UTP + D-Glucose 1-phosphate <=> Diphosphate + UDP-glucose (R00289, EC 2.7.7.9). Catalysed by UTP--glucose-1-phosphate uridylyltransferase: Ugp2 (130875449).
2) UDP-glucose => UDP-glucuronate. UDP-glucose + H2O + 2 NAD+ <=> UDP-glucuronate + 2 NADH + 2 H+ (R00286, EC 1.1.1.22). Catalysed by UDPglucose 6-dehydrogenase: Ugdh (130876427), 130880133.
3) UDP-glucuronate <=> beta-D-Glucuronoside. Reaction R01383.
4) beta-D-Glucuronoside => D-Glucuronate. H2O + beta-D-Glucuronoside <=> D-Glucuronate + Alcohol (R01478, EC 3.2.1.31). Catalysed by beta-glucuronidase: Gusb (130872011); klotho: Kl (130871817).
5) D-Glucuronate <=> L-Gulonate. L-Gulonate + NADP+ <=> D-Glucuronate + NADPH + H+ (R01481, EC 1.1.1.2). Catalysed by alcohol dehydrogenase (NADP+): Akr1a1 (130884143).
6) L-Gulonate <=> L-Gulono-1,4-lactone. L-Gulono-1,4-lactone + H2O <=> L-Gulonate (R02933, EC 3.1.1.17). Catalysed by gluconolactonase: Rgn (130867863).
7) L-Gulono-1,4-lactone => Ascorbate. L-Gulono-1,4-lactone + Oxygen <=> L-xylo-Hexulonolactone + Hydrogen peroxide (R03184, EC 1.1.3.8). Catalysed by L-gulonolactone oxidase: 130885248. Then: Ascorbate <=> L-xylo-Hexulonolactone (R00647). Non-enzymatic. Alternatively: L-Gulono-1,4-lactone + Oxygen <=> Ascorbate + Hydrogen peroxide (R10053, EC 1.1.3.8). Catalysed by L-gulonolactone oxidase: 130885248.

[Further reactions]
- myo-Inositol => D-Glucuronate. myo-Inositol + Oxygen <=> D-Glucuronate + H2O (R01184, EC 1.13.99.1). Catalysed by inositol oxygenase: Miox (130889045).
- D-Glucuronolactone <=> D-Glucarate. D-Glucuronolactone + NAD+ + 2 H2O <=> D-Glucarate + NADH + H+ (R02957, EC 1.2.1.3). Catalysed by aldehyde dehydrogenase (NAD+): Aldh2 (130871103), Aldh3a2 (130877260), Aldh1b1 (130887897); aldehyde dehydrogenase family 9 member A1: Aldh9a1 (130874372); aldehyde dehydrogenase family 7 member A1: Aldh7a1 (130886877).
- 2,5-Dioxopentanoate <=> 2-Oxoglutarate. 2,5-Dioxopentanoate + NADP+ + H2O <=> 2-Oxoglutarate + NADPH + H+ (R00264, EC 1.2.1.3). Catalysed by aldehyde dehydrogenase (NAD+): Aldh2, Aldh3a2, Aldh1b1.

[Modules complete in this genome]
- Ascorbate biosynthesis, animals, glucose-1P => ascorbate (M00129)
